Tetrahydrofolate interconversion in Acanthosepion pharaonis

Class: One-carbon metabolism. Proteins placed by automatic annotation (unreviewed entries).

Member: glycine hydroxymethyltransferase (EC 2.1.2.1). Genes: SPHA_28322 (A0A812C279), SPHA_33652 (A0A812CHG6)
  (6R)-5,10-methylene-5,6,7,8-tetrahydrofolate + glycine + H2O = (6S)-5,6,7,8-tetrahydrofolate + L-serine [RHEA:15481]
Member: methylenetetrahydrofolate reductase (NADPH) (EC 1.5.1.53); methylenetetrahydrofolate reductase [NAD(P)H] (EC 1.5.1.20). Genes: SPHA_18889 (A0A812BLG1)
  (6S)-5-methyl-5,6,7,8-tetrahydrofolate + NADP(+) = (6R)-5,10-methylene-5,6,7,8-tetrahydrofolate + NADPH + H(+) [RHEA:19817]
Other members. Genes: SPHA_15774 (A0A812B9T2), SPHA_15777 (A0A812BFE7), SPHA_33646 (A0A812C9F0)
